Thiamine diphosphate biosynthesis in Marinobacter santoriniensis NKSG1

Class: Cofactor biosynthesis. Proteins placed by automatic annotation (unreviewed entries).

Sub-pathway: thiamine phosphate from 4-amino-2-methyl-5-diphosphomethylpyrimidine and 4-methyl-5-(2-phosphoethyl)-thiazole
Step 1 of 1: thiamine phosphate synthase (EC 2.5.1.3). Genes: thiE (MSNKSG1_17591, M7D978)
  4-methyl-5-(2-phosphooxyethyl)-thiazole + 4-amino-2-methyl-5-(diphosphooxymethyl)pyrimidine + H(+) = thiamine phosphate + diphosphate [RHEA:22328]
  2-(2-carboxy-4-methylthiazol-5-yl)ethyl phosphate + 4-amino-2-methyl-5-(diphosphooxymethyl)pyrimidine + 2 H(+) = thiamine phosphate + CO2 + diphosphate [RHEA:47848]
  2-[(2R,5Z)-2-carboxy-4-methylthiazol-5(2H)-ylidene]ethyl phosphate + 4-amino-2-methyl-5-(diphosphooxymethyl)pyrimidine + 2 H(+) = thiamine phosphate + CO2 + diphosphate [RHEA:47844]

Sub-pathway: thiamine diphosphate from thiamine phosphate
Step 1 of 1: thiamine-phosphate kinase (EC 2.7.4.16). Genes: thiL (MSNKSG1_18375, M7CPD2)
  thiamine phosphate + ATP = thiamine diphosphate + ADP [RHEA:15913]

Not placed at a step:
Member: tRNA uracil 4-sulfurtransferase (EC 2.8.1.4). Genes: thiI (MSNKSG1_13052, M7CPA9)
  [ThiI sulfur-carrier protein]-S-sulfanyl-L-cysteine + a uridine in tRNA + 2 reduced [2Fe-2S]-[ferredoxin] + ATP + H(+) = [ThiI sulfur-carrier protein]-L-cysteine + a 4-thiouridine in tRNA + 2 oxidized [2Fe-2S]-[ferredoxin] + AMP + diphosphate [RHEA:24176]
  [ThiS sulfur-carrier protein]-C-terminal Gly-Gly-AMP + S-sulfanyl-L-cysteinyl-[cysteine desulfurase] + AH2 = [ThiS sulfur-carrier protein]-C-terminal-Gly-aminoethanethioate + L-cysteinyl-[cysteine desulfurase] + A + AMP + 2 H(+) [RHEA:43340]
Member: phosphomethylpyrimidine synthase (EC 4.1.99.17). Genes: thiC (MSNKSG1_18175, M7D8P8)
  5-amino-1-(5-phospho-beta-D-ribosyl)imidazole + S-adenosyl-L-methionine = 4-amino-2-methyl-5-(phosphooxymethyl)pyrimidine + CO + 5'-deoxyadenosine + formate + L-methionine + 3 H(+) [RHEA:24840]
Member: thiazole synthase (EC 2.8.1.10). Genes: thiG (MSNKSG1_12432, M7CN56)
  [ThiS sulfur-carrier protein]-C-terminal-Gly-aminoethanethioate + 2-iminoacetate + 1-deoxy-D-xylulose 5-phosphate = [ThiS sulfur-carrier protein]-C-terminal Gly-Gly + 2-[(2R,5Z)-2-carboxy-4-methylthiazol-5(2H)-ylidene]ethyl phosphate + 2 H2O + H(+) [RHEA:26297]
Other members. Genes: MSNKSG1_17596 (M7D0D4)
